EMBL GEMs Alcanivorax nanhaiticus 19 m 6: Glycine and Serine Metabolism
Organism: Alcanivorax nanhaiticus 19 m 6
8 reactions and 9 genes.
The model file names no subsystems; reactions are grouped by the subsystem or pathway that their identifiers have in BiGG, VMH, KEGG or MetaCyc, so a group may be only a fragment of its pathway.

reaction | equation | compartment | EC | gene rule | PMID
DSERDHr: D-serine dehydrogenase | NADP+ + D-Serine <-> 2-Aminomalonate semialdehyde + H+ + NADPH | cytosol | - | WP_081939796.1 | -
LSERDHr: L-serine dehydrogenase | NADP+ + L-Serine <-> 2-Aminomalonate semialdehyde + H+ + NADPH | cytosol | 1.1.1.276 | WP_035231388.1 or WP_081939796.1 | -
PGCD: Phosphoglycerate dehydrogenase | 3-Phospho-D-glycerate + NAD+ -> 3-Phosphohydroxypyruvate + H+ + NADH | cytosol | 1.1.1.95 | WP_035233681.1 | -
PSERT: Phosphoserine transaminase | 3-Phosphohydroxypyruvate + L-Glutamate -> 2-Oxoglutarate + O-Phospho-L-serine | cytosol | 2.6.1.52 | WP_035233805.1 | -
PSP_L: Phosphoserine phosphatase (L-serine) | H2O + O-Phospho-L-serine -> Phosphate + L-Serine | cytosol | 3.1.3.3 | WP_035232039.1 or WP_035232209.1 or WP_035234464.1 | -
GHMT2r: Glycine hydroxymethyltransferase, reversible | L-Serine + 5,6,7,8-Tetrahydrofolate <-> Glycine + H2O + 5,10-Methylenetetrahydrofolate | cytosol | 2.1.2.1 | WP_035233449.1 | -
GLYAT: Glycine C-acetyltransferase | Acetyl-CoA + Glycine <-> L-2-Amino-3-oxobutanoate + CoA | cytosol | 2.3.1.37 | - | -
SARCOX: Sarcosine oxidase | H2O + O2 + Sarcosine -> Formaldehyde + Glycine + Hydrogen peroxide | cytosol | 1.5.3.1 | WP_035234363.1 | -